Organism: Mus musculus (translated from human by orthology)
Evidence: text mining, prediction, high-throughput screens or automatic expansion of pathway diagrams; not curated as such by hand

Text-mined or predicted regulation:
1. Transcription factors without a cited paper, each regulates transcription of [this gene product]: Cebpa, Ets1, Foxa1, Foxp1, Gata3, Hnf4a, Runx1, Spi1, Stat1, Tfap2c [PAZAR, DoRothEA confidence D]; E2f1 [HOCOMOCO, PAZAR, DoRothEA confidence C]; Gata1, Tcf4 [ENCODE-proximal]

Target: Znf451
Identifier: Q8C0P7
Protein name: E3 SUMO-protein ligase ZNF451